Protein biosynthesis > organelle machinery > mitochondrial ribosome > large ribosomal subunit proteome > component mtRPL9
Miscanthus sinensis, MapMan bin assignment (PLAZA 5.0)

Identifier: 17.7.1.1.9
Parent bin: Protein biosynthesis > organelle machinery > mitochondrial ribosome > large ribosomal subunit proteome

Genes assigned to this bin (2):
- Misin07G218100
- Misin13G145000
